Organism: Avicennia marina
Source: MapMan bin assignment (PLAZA 5.0)

Genes assigned to this bin (3):
- MSTRG.158
- MSTRG.23081
- MSTRG.8384

MapMan bin: Protein modification > phosphorylation > AGC protein kinase superfamily > protein kinase (AGC-VI/PKA)
Identifier: 18.4.6.3
Parent bin: Protein modification > phosphorylation > AGC protein kinase superfamily
